SAA1: predicted functional interactions
Reactome functional interaction network. Organism: Homo sapiens.

- SAA1 has a predicted functional interaction (classifier score) with SAA2 (0.97), SAA4 (0.89).